Pyruvate fermentation to lactate in Companilactobacillus farciminis

Class: Fermentation. Proteins placed by automatic annotation (unreviewed entries).

Sub-pathway: (S)-lactate from pyruvate
Step 1 of 1: L-lactate dehydrogenase (EC 1.1.1.27). Genes: ldh (C5L30_002109, A0A4R5NJ14)
  (S)-lactate + NAD(+) = pyruvate + NADH + H(+) [RHEA:23444]
